A KEGG organism pathway
Organism: Paraburkholderia sprentiae (Prokaryotes > Bacteria > Betaproteobacteria > Paraburkholderia)
Derived from the reference map by orthology, which does not show that the pathway is active here.

## Reaction sequence 1
1) Pyruvate + Thiamin diphosphate => 2-(alpha-Hydroxyethyl)thiamine diphosphate. Pyruvate + Thiamin diphosphate <=> 2-(alpha-Hydroxyethyl)thiamine diphosphate + CO2 (R00014, EC 1.2.4.1). Catalysed by pyruvate dehydrogenase E1 component: aceE (BJG93_02870).
2) 2-(alpha-Hydroxyethyl)thiamine diphosphate + Enzyme N6-(lipoyl)lysine <=> [Dihydrolipoyllysine-residue acetyltransferase] S-acetyldihydrolipoyllysine + Thiamin diphosphate (R03270, EC 1.2.4.1). Catalysed by pyruvate dehydrogenase E1 component: aceE.
3) [Dihydrolipoyllysine-residue acetyltransferase] S-acetyldihydrolipoyllysine <=> Acetyl-CoA + Enzyme N6-(dihydrolipoyl)lysine. Acetyl-CoA + Enzyme N6-(dihydrolipoyl)lysine <=> CoA + [Dihydrolipoyllysine-residue acetyltransferase] S-acetyldihydrolipoyllysine (R02569, EC 2.3.1.12). Catalysed by pyruvate dehydrogenase E2 component (dihydrolipoyllysine-residue acetyltransferase): BJG93_29240, aceF (BJG93_02875).
- Alternative to steps 1-3: Pyruvate => Acetyl-CoA. Pyruvate + CoA + NAD+ <=> Acetyl-CoA + CO2 + NADH + H+ (R00209, EC 1.2.1.104). Catalysed by pyruvate dehydrogenase E1 component: aceE; dihydrolipoyl dehydrogenase: lpdA (BJG93_02880), lpdA (BJG93_06795); pyruvate dehydrogenase E2 component (dihydrolipoyllysine-residue acetyltransferase): BJG93_29240, aceF.
4) Enzyme N6-(dihydrolipoyl)lysine <=> Enzyme N6-(lipoyl)lysine. Enzyme N6-(dihydrolipoyl)lysine + NAD+ <=> Enzyme N6-(lipoyl)lysine + NADH + H+ (R07618, EC 1.8.1.4). Catalysed by dihydrolipoyl dehydrogenase: lpdA.

## Reaction sequence 2
1) Acetyl-CoA <=> Acetyl phosphate. Acetyl-CoA + Orthophosphate <=> CoA + Acetyl phosphate (R00230, EC 2.3.1.8). Catalysed by phosphate acetyltransferase: BJG93_19715.
2) Acetyl phosphate <=> Acetate. ATP + Acetate <=> ADP + Acetyl phosphate (R00315, EC 2.7.2.1). Catalysed by acetate kinase: BJG93_26670, BJG93_19710.

## Reaction sequence 3
1) Phosphoenolpyruvate + CO2 => Oxaloacetate. Orthophosphate + Oxaloacetate <=> H2O + Phosphoenolpyruvate + CO2 (R00345, EC 4.1.1.31). Catalysed by phosphoenolpyruvate carboxylase: ppc (BJG93_08870).
2) Oxaloacetate <=> (S)-Malate. (S)-Malate + NAD+ <=> Oxaloacetate + NADH + H+ (R00342, EC 1.1.1.37). Catalysed by malate dehydrogenase: BJG93_21080.

## Further reactions
- (S)-Malate <=> Pyruvate + CO2. (S)-Malate + NADP+ <=> Pyruvate + CO2 + NADPH + H+ (R00216, EC 1.1.1.40). Catalysed by malate dehydrogenase (oxaloacetate-decarboxylating)(NADP+): BJG93_13820, BJG93_15345.
- Pyruvate <=> Phosphoenolpyruvate. ATP + Pyruvate + H2O <=> AMP + Phosphoenolpyruvate + Orthophosphate (R00199, EC 2.7.9.2). Catalysed by pyruvate, water dikinase: ppsA (BJG93_03665).
- Phosphoenolpyruvate => Pyruvate. ATP + Pyruvate <=> ADP + Phosphoenolpyruvate (R00200, EC 2.7.1.40). Catalysed by pyruvate kinase: pyk (BJG93_15940).
- Acetyl phosphate => Acetate. Acetyl phosphate + H2O <=> Acetate + Orthophosphate (R00317, EC 3.6.1.7). Catalysed by acylphosphatase: BJG93_21615.
- Acetate <=> Acetyl adenylate. ATP + Acetate <=> Diphosphate + Acetyl adenylate (R00316, EC 6.2.1.1). Catalysed by acetyl-CoA synthetase: BJG93_32490, BJG93_25740, BJG93_33350, acs (BJG93_07510).
- Acetyl adenylate <=> Acetyl-CoA. Acetyl adenylate + CoA <=> AMP + Acetyl-CoA (R00236, EC 6.2.1.1). Catalysed by acetyl-CoA synthetase: BJG93_32490, BJG93_25740, BJG93_33350, acs.
- Acetyl-CoA => Acetoacetyl-CoA. 2 Acetyl-CoA <=> CoA + Acetoacetyl-CoA (R00238, EC 2.3.1.9). Catalysed by acetyl-CoA C-acetyltransferase: BJG93_29345, BJG93_05205, BJG93_05735, BJG93_05765, BJG93_32470, BJG93_29030, BJG93_33695, BJG93_06730, BJG93_11605, BJG93_34005.
- Acetyl-CoA => (R)-2-Hydroxybutane-1,2,4-tricarboxylate. Acetyl-CoA + H2O + 2-Oxoglutarate <=> (R)-2-Hydroxybutane-1,2,4-tricarboxylate + CoA (R00271, EC 2.3.3.14). Catalysed by homocitrate synthase NifV: nifV (BJG93_32345), nifV (BJG93_16455), nifV (BJG93_16555), nifV (BJG93_028040).
- Acetyl-CoA => (S)-Malate. (S)-Malate + CoA <=> Acetyl-CoA + H2O + Glyoxylate (R00472, EC 2.3.3.9). Catalysed by malate synthase: BJG93_04940, aceB (BJG93_03415).
- Pyruvate => Acetate. Pyruvate + Ubiquinone + H2O <=> Acetate + Ubiquinol + CO2 (R03145, EC 1.2.5.1). Catalysed by pyruvate dehydrogenase (quinone): BJG93_26520.
- Acetyl-CoA => Malonyl-CoA. ATP + Acetyl-CoA + HCO3- <=> ADP + Orthophosphate + Malonyl-CoA (R00742, EC 6.4.1.2). Catalysed by acetyl-CoA carboxylase, biotin carboxylase subunit: accC (BJG93_15220); acetyl-CoA carboxylase carboxyl transferase subunit alpha: BJG93_03290; acetyl-CoA carboxylase carboxyl transferase subunit beta: accD (BJG93_20985); acetyl-CoA carboxylase biotin carboxyl carrier protein: accB (BJG93_15225).
- Acetyl-CoA => alpha-Isopropylmalate. alpha-Isopropylmalate + CoA <=> Acetyl-CoA + 3-Methyl-2-oxobutanoic acid + H2O (R01213, EC 2.3.3.13). Catalysed by 2-isopropylmalate synthase: leuA (BJG93_02505), BJG93_07925.
- (R)-Lactate => Pyruvate. (R)-Lactate + 2 Ferricytochrome c <=> Pyruvate + 2 Ferrocytochrome c + 2 H+ (R00197, EC 1.1.2.4). Catalysed by D-lactate dehydrogenase (cytochrome): BJG93_10450.
- (R)-Lactate <=> Pyruvate. (R)-Lactate + NAD+ <=> Pyruvate + NADH + H+ (R00704, EC 1.1.1.28). Catalysed by D-lactate dehydrogenase: BJG93_10135, BJG93_06540.
- Phosphoenolpyruvate => Pyruvate. Nucleoside triphosphate + Pyruvate <=> NDP + Phosphoenolpyruvate (R02320, EC 2.7.1.40). Catalysed by pyruvate kinase: pyk.
- Oxaloacetate <=> Phosphoenolpyruvate. GTP + Oxaloacetate <=> GDP + Phosphoenolpyruvate + CO2 (R00431, EC 4.1.1.32). Catalysed by phosphoenolpyruvate carboxykinase (GTP): BJG93_12435.
- Oxaloacetate <=> Phosphoenolpyruvate. ITP + Oxaloacetate <=> IDP + Phosphoenolpyruvate + CO2 (R00726, EC 4.1.1.32). Catalysed by phosphoenolpyruvate carboxykinase (GTP): BJG93_12435.
- (S)-Malate <=> Fumarate. (S)-Malate <=> Fumarate + H2O (R01082, EC 4.2.1.2). Catalysed by fumarate hydratase, class I: BJG93_07525; fumarate hydratase, class II: fumC (BJG93_01440).
- (S)-Lactate => Pyruvate. (S)-Lactate + 2 Ferricytochrome c <=> Pyruvate + 2 Ferrocytochrome c + 2 H+ (R00196, EC 1.1.2.3). Catalysed by L-lactate dehydrogenase (cytochrome): BJG93_33545.
- Ethanol <=> Acetaldehyde. Ethanol + NADP+ <=> Acetaldehyde + NADPH + H+ (R00746, EC 1.1.1.2). Catalysed by alcohol dehydrogenase (NADP+): BJG93_16925, BJG93_32555.
- Acetaldehyde <=> Acetate. Acetaldehyde + NAD+ + H2O <=> Acetate + NADH + H+ (R00710, EC 1.2.1.3). Catalysed by aldehyde dehydrogenase (NAD+): BJG93_28860, BJG93_18705, BJG93_33745, BJG93_08780.
- Ethanol <=> Acetaldehyde. Ethanol + NAD+ <=> Acetaldehyde + NADH + H+ (R00754, EC 1.1.1.1). Catalysed by S-(hydroxymethyl)glutathione dehydrogenase / alcohol dehydrogenase: BJG93_16055; alcohol dehydrogenase, propanol-preferring: BJG93_28275.
- (R)-S-Lactoylglutathione => (R)-Lactate. (R)-S-Lactoylglutathione + H2O <=> Glutathione + (R)-Lactate (R01736, EC 3.1.2.6). Catalysed by hydroxyacylglutathione hydrolase: gloB (BJG93_01840), BJG93_11990.
- (R)-Lactaldehyde <=> Methylglyoxal. (R)-Lactaldehyde + NAD+ <=> Methylglyoxal + NADH + H+ (R02527, EC 1.1.1.79). Catalysed by glyoxylate/hydroxypyruvate reductase: BJG93_28845, BJG93_11655.
- (R)-S-Lactoylglutathione <=> Methylglyoxal. (R)-S-Lactoylglutathione <=> Glutathione + Methylglyoxal (R02530, EC 4.4.1.5). Catalysed by lactoylglutathione lyase: gloA (BJG93_10665).
- Ethanol <=> Acetaldehyde. Ethanol + 2 Ferricytochrome c <=> 2 Ferrocytochrome c + Acetaldehyde + 2 H+ (R05198, EC 1.1.2.8). Catalysed by alcohol dehydrogenase (cytochrome c): BJG93_28155, BJG93_19660, BJG93_32655.
- Ethanol => Acetaldehyde. Ethanol + Ubiquinone <=> Acetaldehyde + Ubiquinol (R09479, EC 1.1.5.5). Catalysed by alcohol dehydrogenase (quinone), cytochrome c subunit: BJG93_19125, BJG93_16805.

## Other genes on the map
- BJG93_03990: D-glycerate dehydrogenase [K00090; EC 1.1.1.79, 1.1.1.81, 1.1.1.215]
- BJG93_01535: D-glycerate dehydrogenase [K00090; EC 1.1.1.79, 1.1.1.81, 1.1.1.215]

## Compounds on the reference map, across all species
Pyruvate; Acetyl-CoA; Acetate; Oxaloacetate; Succinate; Formate; Thiamin diphosphate; Phosphoenolpyruvate; Malonyl-CoA; Acetaldehyde; Fumarate; (S)-Malate; (S)-Lactate; Acetyl phosphate; (R)-Lactate; Acetoacetyl-CoA; (S)-Lactaldehyde; Ethanol; Methylglyoxal; (R)-Lactaldehyde; (R)-2-Hydroxybutane-1,2,4-tricarboxylate; (R)-2-Ethylmalate; alpha-Isopropylmalate; Acetylenedicarboxylate; (R)-S-Lactoylglutathione; 2-Hydroxyethylenedicarboxylate; 2-(alpha-Hydroxyethyl)thiamine diphosphate; Acetyl adenylate; 2-Propylmalate; Enzyme N6-(lipoyl)lysine; Enzyme N6-(dihydrolipoyl)lysine; [Dihydrolipoyllysine-residue acetyltransferase] S-acetyldihydrolipoyllysine

Name of this pathway: Pyruvate metabolism - Paraburkholderia sprentiae
KEGG pathway pspw00620
Class: Metabolism > Carbohydrate metabolism

## Modules complete in this genome
- Phosphate acetyltransferase-acetate kinase pathway, acetyl-CoA => acetate (M00579)
- CAM (Crassulacean acid metabolism), dark (M00168)
- Pyruvate oxidation, pyruvate => acetyl-CoA (M00307)

## Related pathways
- Glycolysis / Gluconeogenesis; Citrate cycle (TCA cycle); Fatty acid biosynthesis; Alanine, aspartate and glutamate metabolism; Glycine, serine and threonine metabolism; Valine, leucine and isoleucine biosynthesis; Lysine biosynthesis; Glyoxylate and dicarboxylate metabolism; Propanoate metabolism; Butanoate metabolism; Nicotinate and nicotinamide metabolism; Biosynthesis of enediyne antibiotics
